Organism: Cecembia rubra. Proteins placed by automatic annotation (unreviewed entries).

Sub-pathway: FMN from riboflavin (ATP route)
Step 1 of 1: riboflavin kinase (EC 2.7.1.26); FAD synthase (EC 2.7.7.2). Genes: CLV48_101856 (A0A2P8EEK9)
  riboflavin + ATP = FMN + ADP + H(+) [RHEA:14357]
  FMN + ATP + H(+) = FAD + diphosphate [RHEA:17237]

Pathway: FMN biosynthesis (cofactor biosynthesis) in Cecembia rubra.
